Organism: Nitrosopumilus adriaticus. Proteins placed by automatic annotation (unreviewed entries).

Member: 7-carboxy-7-deazaguanine synthase (EC 4.3.99.3). Genes: queE (NADRNF5_0031, A0A0D5BZ32)
  6-carboxy-5,6,7,8-tetrahydropterin + H(+) = 7-carboxy-7-carbaguanine + NH4(+) [RHEA:27974]

Pathway: 7-cyano-7-deazaguanine biosynthesis (purine metabolism) in Nitrosopumilus adriaticus.
